L-tryptophan degradation to 2-amino-3-carboxymuconate semialdehyde

Organism: Rhodobacter sphaeroides 2.4.1
Source: GCF_000012905Cyc 28.1 (computationally predicted pathway/genome database)

Identifier: PWY-5651
Pathway class: L-tryptophan Degradation
Part of: NAD de novo biosynthesis II (from tryptophan)
Linked pathways: 2-amino-3-carboxymuconate-6-semialdehyde -> NAD biosynthesis from 2-amino-3-carboxymuconate semialdehyde
Evidence: computational

Steps:
1. L-tryptophan + dioxygen => N-Formyl-L-kynurenine (EC 1.13.11.11, 1.13.11.52; RXN-8665)
   no enzyme is linked to this step in the database
2. N-Formyl-L-kynurenine + H2O => L-kynurenine + formate + H+ (EC 3.5.1.9; ARYLFORMAMIDASE-RXN)
   no enzyme is linked to this step in the database
3. L-kynurenine + dioxygen + NADPH + H+ => 3-hydroxy-L-kynurenine + H2O + NADP+ (EC 1.14.13.9; KYNURENINE-3-MONOOXYGENASE-RXN)
   no enzyme is linked to this step in the database
4. 3-hydroxy-L-kynurenine + H2O => H+ + 3-hydroxyanthranilate + L-alanine (EC 3.7.1.3; 3-HYDROXY-KYNURENINASE-RXN)
   enzyme: Kynureninase, encoded by RSP_0242
5. 3-hydroxyanthranilate + dioxygen => H+ + 2-amino-3-carboxymuconate-6-semialdehyde (EC 1.13.11.6; 1.13.11.6-RXN)
   no enzyme is linked to this step in the database

Genes (1): RSP_0242
